2819369.3 (emmamglass/ProbioticsAndWomensHealth): Valine, leucine and isoleucine degradation
Organism: Capnocytophaga bilenii
10 reactions and 7 genes.
The model file names no subsystems; reactions are grouped by the subsystem or pathway that their identifiers have in BiGG, VMH, KEGG or MetaCyc, so a group may be only a fragment of its pathway.
The model names genes by KEGG entries, such as clk:CGC53_09070. These are probably homologs, not this organism's own genes.

- L-Valine + 2-Oxoglutarate <-> L-Glutamate + 3-Methyl-2-oxobutanoate in the cytosol. Valine Transaminase (EC 2.6.1.42, 2.6.1.6), encoded by clk:CGC53_09070 or capf:FOC45_00560.
- L-Isoleucine + 2-Oxoglutarate <-> L-Glutamate + 3MOP in the cytosol. Isoleucine Transaminase (EC 2.6.1.42), encoded by clk:CGC53_09070 or capf:FOC45_00560.
- L-Leucine + 2-Oxoglutarate <-> L-Glutamate + 4MOP in the cytosol. BRANCHED-CHAINAMINOTRANSFERLEU-RXN (EC 2.6.1.42, 2.6.1.6, 2.6.1.67), encoded by clk:CGC53_09070 or capf:FOC45_00560.
- TPP + 4MOP + H+ <-> 3-Methyl-1-hydroxybutyl-TPP + CO2 in the cytosol. 3-methyl-2-oxobutanoate dehydrogenase, 4-Methyl-2-oxopentanoate transforming (EC 1.2.4.4), encoded by sta:STHERM_c19760 or apib:G8C43_03220.
- 3MOP + TPP + H+ <-> 2-Methyl-1-hydroxybutyl-TPP + CO2 in the cytosol. 3-methyl-2-oxobutanoate dehydrogenase, 3-Methyl-2-oxopentanoate transforming (EC 1.2.4.4), encoded by sta:STHERM_c19760 or apib:G8C43_03220.
- TPP + H+ + 3-Methyl-2-oxobutanoate <-> CO2 + 2-Methyl-1-hydroxypropyl-TPP in the cytosol. 3-methyl-2-oxobutanoate dehydrogenase (EC 1.2.4.4), encoded by sta:STHERM_c19760 or apib:G8C43_03220.
- 2-Methyl-1-hydroxypropyl-TPP + Lipoamide <-> TPP + S-(2-Methylpropionyl)-dihydrolipoamide in the cytosol. 3-methyl-2-oxobutanoate dehydrogenase, 2-Methyl-1-hydroxypropyl-ThPP transforming (EC 1.2.4.4), encoded by sta:STHERM_c19760 or apib:G8C43_03220.
- HMG-CoA <-> 3-Methylglutaconyl-CoA + H2O in the cytosol. Methylglutaconyl-Coa Hydratase (EC 4.2.1.18), encoded by clk:CGC53_00160.
- Dimethylacryloyl-CoA + ATP + H2CO3 -> ADP + Phosphate + H+ + 3-Methylglutaconyl-CoA in the cytosol. Beta-Methylcrotonyl-Coa Carboxylase (EC 6.4.1.4), encoded by clk:CGC53_08585.
- L-methylmalonyl-CoA <-> Succinyl-CoA in the cytosol. (R)-Methylmalonyl-Coa Coa-Carbonylmutase (EC 5.4.99.2), encoded by capn:CBG49_07640.